L-tryptophan biosynthesis in Streptomyces turgidiscabies Car8

Class: Amino-acid biosynthesis. Proteins placed by automatic annotation (unreviewed entries).

Sub-pathway: L-tryptophan from chorismate
Step 1 of 5: anthranilate synthase (EC 4.1.3.27). Genes: trpE (STRTUCAR8_02927, L7F8B5)
  chorismate + L-glutamine = anthranilate + pyruvate + L-glutamate + H(+) [RHEA:21732]
Step 2 of 5: anthranilate phosphoribosyltransferase (EC 2.4.2.18). Genes: trpD_1 (STRTUCAR8_03036, L7F7J5)
  N-(5-phospho-beta-D-ribosyl)anthranilate + diphosphate = 5-phospho-alpha-D-ribose 1-diphosphate + anthranilate [RHEA:11768]
Step 3 of 5: phosphoribosylanthranilate isomerase (EC 5.3.1.24); 1-(5-phosphoribosyl)-5-[(5-phosphoribosylamino)methylideneamino]imidazole-4-carboxamide isomerase (EC 5.3.1.16). Genes: priA (STRTUCAR8_02932, L7F8K0)
  N-(5-phospho-beta-D-ribosyl)anthranilate = 1-(2-carboxyphenylamino)-1-deoxy-D-ribulose 5-phosphate [RHEA:21540]
  1-(5-phospho-beta-D-ribosyl)-5-[(5-phospho-beta-D-ribosylamino)methylideneamino]imidazole-4-carboxamide = 5-[(5-phospho-1-deoxy-D-ribulos-1-ylimino)methylamino]-1-(5-phospho-beta-D-ribosyl)imidazole-4-carboxamide [RHEA:15469]
Step 4 of 5: indole-3-glycerol-phosphate synthase (EC 4.1.1.48). Genes: trpC (STRTUCAR8_02922, L7EUC7)
  1-(2-carboxyphenylamino)-1-deoxy-D-ribulose 5-phosphate + H(+) = (1S,2R)-1-C-(indol-3-yl)glycerol 3-phosphate + CO2 + H2O [RHEA:23476]
Step 5 of 5: tryptophan synthase (EC 4.2.1.20). Genes: trpA_2 (STRTUCAR8_02920, L7EST5), trpB (STRTUCAR8_02921, L7EVR6), trpA (STRTUCAR8_01840, L7F3R2)
  (1S,2R)-1-C-(indol-3-yl)glycerol 3-phosphate + L-serine = D-glyceraldehyde 3-phosphate + L-tryptophan + H2O [RHEA:10532]
